Organism: Arabidopsis thaliana
Source: PlantRegMap

Targets from ChIP-seq or literature (1):
AP1

Regulon: FD targets
Transcription factor gene: AT4G35900
